A KEGG organism pathway
Organism: Candidatus Planktophila versatilis (Prokaryotes > Bacteria > Actinomycetota > Planktophila)
Projected from a reference pathway through KEGG orthologs, so not all of it need apply to this organism.

## Reaction sequence 1 (genes listed for only part of it)
Step 1: Acetyl-CoA <=> Malonyl-CoA. ATP + Acetyl-CoA + HCO3- <=> ADP + Orthophosphate + Malonyl-CoA (R00742, EC 6.4.1.2). Catalysed by acetyl-CoA/propionyl-CoA/long-chain acyl-CoA carboxylase, biotin carboxylase, biotin carboxyl carrier protein: A1sIA79_05075; acetyl-CoA/propionyl-CoA carboxylase carboxyl transferase subunit: A1sIA79_01730.
Step 2: Malonyl-CoA => Malonyl-[acyl-carrier protein]. Malonyl-CoA + Acyl-carrier protein <=> CoA + Malonyl-[acyl-carrier protein] (R01626, EC 2.3.1.39). Catalysed by [acyl-carrier-protein] S-malonyltransferase: A1sIA79_01750.
Step 3: From the substrate of step 1: Acetyl-CoA => Acetyl-[acyl-carrier protein]. Reaction R01624. No gene is listed for this step.
Step 4: Acetyl-[acyl-carrier protein] + Malonyl-[acyl-carrier protein] => Acetoacetyl-[acp]. Acetyl-[acyl-carrier protein] + Malonyl-[acyl-carrier protein] <=> Acetoacetyl-[acp] + CO2 + Acyl-carrier protein (R04355, EC 2.3.1.179). Catalysed by 3-oxoacyl-[acyl-carrier-protein] synthase II: A1sIA79_01735.
Alternative to steps 3-4: Acetyl-CoA + Malonyl-[acyl-carrier protein] => Acetoacetyl-[acp]. Acetyl-CoA + Malonyl-[acyl-carrier protein] <=> Acetoacetyl-[acp] + CoA + CO2 (R10707, EC 2.3.1.180). Catalysed by 3-oxoacyl-[acyl-carrier-protein] synthase III: A1sIA79_01745.

## Further reactions
Acetoacetyl-[acp] <=> (3R)-3-Hydroxybutanoyl-[acyl-carrier protein]. (3R)-3-Hydroxybutanoyl-[acyl-carrier protein] + NADP+ <=> Acetoacetyl-[acp] + NADPH + H+ (R04533, EC 1.1.1.100). Catalysed by 3-oxoacyl-[acyl-carrier protein] reductase: A1sIA79_04700, A1sIA79_02970, A1sIA79_00930, A1sIA79_05305.
Butyryl-[acp] + Malonyl-[acyl-carrier protein] => 3-Oxohexanoyl-[acp]. Butyryl-[acp] + Malonyl-[acyl-carrier protein] <=> 3-Oxohexanoyl-[acp] + CO2 + Acyl-carrier protein (R04952, EC 2.3.1.179). Catalysed by 3-oxoacyl-[acyl-carrier-protein] synthase II: A1sIA79_01735.
3-Oxohexanoyl-[acp] <=> (3R)-3-Hydroxyhexanoyl-[acyl-carrier protein]. (3R)-3-Hydroxyhexanoyl-[acyl-carrier protein] + NADP+ <=> 3-Oxohexanoyl-[acp] + NADPH + H+ (R04953, EC 1.1.1.100). Catalysed by 3-oxoacyl-[acyl-carrier protein] reductase: A1sIA79_04700, A1sIA79_02970, A1sIA79_00930, A1sIA79_05305.
Hexanoyl-[acp] + Malonyl-[acyl-carrier protein] => 3-Oxooctanoyl-[acp]. Hexanoyl-[acp] + Malonyl-[acyl-carrier protein] <=> 3-Oxooctanoyl-[acp] + CO2 + Acyl-carrier protein (R04957, EC 2.3.1.179). Catalysed by 3-oxoacyl-[acyl-carrier-protein] synthase II: A1sIA79_01735.
3-Oxooctanoyl-[acp] <=> (3R)-3-Hydroxyoctanoyl-[acyl-carrier protein]. (3R)-3-Hydroxyoctanoyl-[acyl-carrier protein] + NADP+ <=> 3-Oxooctanoyl-[acp] + NADPH + H+ (R04536, EC 1.1.1.100). Catalysed by 3-oxoacyl-[acyl-carrier protein] reductase: A1sIA79_04700, A1sIA79_02970, A1sIA79_00930, A1sIA79_05305.
Octanoyl-[acp] + Malonyl-[acyl-carrier protein] => 3-Oxodecanoyl-[acp]. Octanoyl-[acp] + Malonyl-[acyl-carrier protein] <=> 3-Oxodecanoyl-[acp] + CO2 + Acyl-carrier protein (R04960, EC 2.3.1.179). Catalysed by 3-oxoacyl-[acyl-carrier-protein] synthase II: A1sIA79_01735.
3-Oxodecanoyl-[acp] <=> (3R)-3-Hydroxydecanoyl-[acyl-carrier protein]. (3R)-3-Hydroxydecanoyl-[acyl-carrier protein] + NADP+ <=> 3-Oxodecanoyl-[acp] + NADPH (R04534, EC 1.1.1.100). Catalysed by 3-oxoacyl-[acyl-carrier protein] reductase: A1sIA79_04700, A1sIA79_02970, A1sIA79_00930, A1sIA79_05305.
Decanoyl-[acp] + Malonyl-[acyl-carrier protein] => 3-Oxododecanoyl-[acp]. Decanoyl-[acp] + Malonyl-[acyl-carrier protein] <=> 3-Oxododecanoyl-[acp] + CO2 + Acyl-carrier protein (R04963, EC 2.3.1.179). Catalysed by 3-oxoacyl-[acyl-carrier-protein] synthase II: A1sIA79_01735.
3-Oxododecanoyl-[acp] <=> (3R)-3-Hydroxydodecanoyl-[acyl-carrier protein]. (3R)-3-Hydroxydodecanoyl-[acyl-carrier protein] + NADP+ <=> 3-Oxododecanoyl-[acp] + NADPH + H+ (R04964, EC 1.1.1.100). Catalysed by 3-oxoacyl-[acyl-carrier protein] reductase: A1sIA79_04700, A1sIA79_02970, A1sIA79_00930, A1sIA79_05305.
Dodecanoyl-[acyl-carrier protein] + Malonyl-[acyl-carrier protein] => 3-Oxotetradecanoyl-[acp]. Dodecanoyl-[acyl-carrier protein] + Malonyl-[acyl-carrier protein] <=> 3-Oxotetradecanoyl-[acp] + CO2 + Acyl-carrier protein (R04726, EC 2.3.1.179). Catalysed by 3-oxoacyl-[acyl-carrier-protein] synthase II: A1sIA79_01735.
3-Oxotetradecanoyl-[acp] <=> (3R)-3-Hydroxytetradecanoyl-[acyl-carrier protein]. (3R)-3-Hydroxytetradecanoyl-[acyl-carrier protein] + NADP+ <=> 3-Oxotetradecanoyl-[acp] + NADPH + H+ (R04566, EC 1.1.1.100). Catalysed by 3-oxoacyl-[acyl-carrier protein] reductase: A1sIA79_04700, A1sIA79_02970, A1sIA79_00930, A1sIA79_05305.
Tetradecanoyl-[acp] + Malonyl-[acyl-carrier protein] => 3-Oxohexadecanoyl-[acp]. Tetradecanoyl-[acp] + Malonyl-[acyl-carrier protein] <=> 3-Oxohexadecanoyl-[acp] + CO2 + Acyl-carrier protein (R04968, EC 2.3.1.179). Catalysed by 3-oxoacyl-[acyl-carrier-protein] synthase II: A1sIA79_01735.
3-Oxohexadecanoyl-[acp] <=> (3R)-3-Hydroxypalmitoyl-[acyl-carrier protein]. (3R)-3-Hydroxypalmitoyl-[acyl-carrier protein] + NADP+ <=> 3-Oxohexadecanoyl-[acp] + NADPH + H+ (R04543, EC 1.1.1.100). Catalysed by 3-oxoacyl-[acyl-carrier protein] reductase: A1sIA79_04700, A1sIA79_02970, A1sIA79_00930, A1sIA79_05305.
Hexadecanoic acid => Palmitoyl-CoA. ATP + Hexadecanoic acid + CoA <=> AMP + Palmitoyl-CoA + Diphosphate (R01280, EC 6.2.1.3). Catalysed by long-chain-fatty-acid---CoA ligase: A1sIA79_03905.
Acyl-[acyl-carrier protein] + Malonyl-[acyl-carrier protein] => 3-Oxoacyl-[acyl-carrier protein]. Acyl-[acyl-carrier protein] + Malonyl-[acyl-carrier protein] <=> 3-Oxoacyl-[acyl-carrier protein] + CO2 + Acyl-carrier protein (R02768, EC 2.3.1.179). Catalysed by 3-oxoacyl-[acyl-carrier-protein] synthase II: A1sIA79_01735.
3-Oxoacyl-[acyl-carrier protein] <=> (3R)-3-Hydroxyacyl-[acyl-carrier protein]. (3R)-3-Hydroxyacyl-[acyl-carrier protein] + NADP+ <=> 3-Oxoacyl-[acyl-carrier protein] + NADPH + H+ (R02767, EC 1.1.1.100). Catalysed by 3-oxoacyl-[acyl-carrier protein] reductase: A1sIA79_04700, A1sIA79_02970, A1sIA79_00930, A1sIA79_05305.
Hexadecanoyl-[acp] + Malonyl-[acyl-carrier protein] => 3-Oxostearoyl-[acp]. Hexadecanoyl-[acp] + Malonyl-[acyl-carrier protein] <=> 3-Oxostearoyl-[acp] + Acyl-carrier protein + CO2 (R07762, EC 2.3.1.179). Catalysed by 3-oxoacyl-[acyl-carrier-protein] synthase II: A1sIA79_01735.
3-Oxostearoyl-[acp] <=> (3R)-3-Hydroxyoctadecanoyl-[acyl-carrier protein]. 3-Oxostearoyl-[acp] + NADPH + H+ <=> (3R)-3-Hydroxyoctadecanoyl-[acyl-carrier protein] + NADP+ (R07763, EC 1.1.1.100). Catalysed by 3-oxoacyl-[acyl-carrier protein] reductase: A1sIA79_04700, A1sIA79_02970, A1sIA79_00930, A1sIA79_05305.
Octadecanoyl-[acyl-carrier protein] => Oleoyl-[acyl-carrier protein]. Octadecanoyl-[acyl-carrier protein] + 2 Reduced ferredoxin + Oxygen + 2 H+ <=> Oleoyl-[acyl-carrier protein] + 2 Oxidized ferredoxin + 2 H2O (R03370, EC 1.14.19.2). Catalysed by acyl-[acyl-carrier protein] desaturase: A1sIA79_04035.
Hexadecanoyl-[acp] => Hexadecenoyl-[acyl-carrier protein]. Hexadecanoyl-[acp] + 2 Reduced ferredoxin + Oxygen + 2 H+ <=> Hexadecenoyl-[acyl-carrier protein] + 2 Oxidized ferredoxin + 2 H2O (R08161, EC 1.14.19.2). Catalysed by acyl-[acyl-carrier protein] desaturase: A1sIA79_04035.
Long-chain fatty acid => Long-chain acyl-CoA. ATP + Long-chain fatty acid + CoA <=> AMP + Diphosphate + Long-chain acyl-CoA (R00390, EC 6.2.1.3). Catalysed by long-chain-fatty-acid---CoA ligase: A1sIA79_03905.

## Other genes on the map
A1sIA79_01740: acyl carrier protein [K02078]

Name of this pathway: Fatty acid biosynthesis - Candidatus Planktophila versatilis
KEGG pathway pvs00061
Class: Metabolism > Lipid metabolism

## Modules complete in this genome
beta-Oxidation, acyl-CoA synthesis (M00086)
Fatty acid biosynthesis, initiation (M00082)
